A KEGG organism pathway
Organism: Serratia liquefaciens (Prokaryotes > Bacteria > Enterobacteria > Serratia)
Genes are placed on KEGG's reference pathway by orthology. The organism may not use every step.
Only part of this genome's gene assignments is listed here.

Reaction sequence 1:
1. 5-Phospho-alpha-D-ribose 1-diphosphate <=> 1-(5-Phospho-D-ribosyl)-ATP. 1-(5-Phospho-D-ribosyl)-ATP + Diphosphate <=> ATP + 5-Phospho-alpha-D-ribose 1-diphosphate (R01071, EC 2.4.2.17). Catalysed by ATP phosphoribosyltransferase: hisG (M495_07625).
2. 1-(5-Phospho-D-ribosyl)-ATP => Phosphoribosyl-AMP. 1-(5-Phospho-D-ribosyl)-ATP + H2O <=> Phosphoribosyl-AMP + Diphosphate (R04035, EC 3.6.1.31). Catalysed by phosphoribosyl-AMP cyclohydrolase / phosphoribosyl-ATP pyrophosphohydrolase: M495_07590.
3. Phosphoribosyl-AMP => 5-(5-Phospho-D-ribosylaminoformimino)-1-(5-phosphoribosyl)-imidazole-4-carboxamide. Phosphoribosyl-AMP + H2O <=> 5-(5-Phospho-D-ribosylaminoformimino)-1-(5-phosphoribosyl)-imidazole-4-carboxamide (R04037, EC 3.5.4.19). Catalysed by phosphoribosyl-AMP cyclohydrolase / phosphoribosyl-ATP pyrophosphohydrolase: M495_07590.
4. 5-(5-Phospho-D-ribosylaminoformimino)-1-(5-phosphoribosyl)-imidazole-4-carboxamide <=> N-(5'-Phospho-D-1'-ribulosylformimino)-5-amino-1-(5''-phospho-D-ribosyl)-4-imidazolecarboxamide (R04640, EC 5.3.1.16). Catalysed by phosphoribosylformimino-5-aminoimidazole carboxamide ribotide isomerase: M495_07600.
5. N-(5'-Phospho-D-1'-ribulosylformimino)-5-amino-1-(5''-phospho-D-ribosyl)-4-imidazolecarboxamide => D-erythro-1-(Imidazol-4-yl)glycerol 3-phosphate. N-(5'-Phospho-D-1'-ribulosylformimino)-5-amino-1-(5''-phospho-D-ribosyl)-4-imidazolecarboxamide + L-Glutamine <=> D-erythro-1-(Imidazol-4-yl)glycerol 3-phosphate + 1-(5'-Phosphoribosyl)-5-amino-4-imidazolecarboxamide + L-Glutamate (R04558, EC 4.3.2.10). Catalysed by imidazole glycerol-phosphate synthase subunit HisF: M495_07595; imidazole glycerol-phosphate synthase subunit HisH: hisH (M495_07605).
6. D-erythro-1-(Imidazol-4-yl)glycerol 3-phosphate => 3-(Imidazol-4-yl)-2-oxopropyl phosphate. D-erythro-1-(Imidazol-4-yl)glycerol 3-phosphate <=> 3-(Imidazol-4-yl)-2-oxopropyl phosphate + H2O (R03457, EC 4.2.1.19). Catalysed by imidazoleglycerol-phosphate dehydratase / histidinol-phosphatase: M495_07610.
7. 3-(Imidazol-4-yl)-2-oxopropyl phosphate <=> L-Histidinol phosphate. L-Histidinol phosphate + 2-Oxoglutarate <=> 3-(Imidazol-4-yl)-2-oxopropyl phosphate + L-Glutamate (R03243, EC 2.6.1.9). Catalysed by histidinol-phosphate aminotransferase: M495_07615.
8. L-Histidinol phosphate => L-Histidinol. L-Histidinol phosphate + H2O <=> L-Histidinol + Orthophosphate (R03013, EC 3.1.3.15). Catalysed by imidazoleglycerol-phosphate dehydratase / histidinol-phosphatase: M495_07610; histidinol-phosphatase: M495_07670.
9. L-Histidinol => L-Histidinal. L-Histidinol + NAD+ <=> L-Histidinal + NADH + H+ (R03012, EC 1.1.1.23). Catalysed by histidinol dehydrogenase: hisD (M495_07620).
10. L-Histidinal => L-Histidine. L-Histidinal + H2O + NAD+ <=> L-Histidine + NADH + H+ (R01163, EC 1.1.1.23). Catalysed by histidinol dehydrogenase: hisD.

Reaction sequence 2:
1. L-Histidine => Urocanate. L-Histidine <=> Urocanate + Ammonia (R01168, EC 4.3.1.3). Catalysed by histidine ammonia-lyase: M495_03360, M495_03380, M495_10130.
2. Urocanate => 4-Imidazolone-5-propanoate. 4-Imidazolone-5-propanoate <=> Urocanate + H2O (R02914, EC 4.2.1.49). Catalysed by urocanate hydratase: M495_03385, M495_10140.
3. 4-Imidazolone-5-propanoate => N-Formimino-L-glutamate. 4-Imidazolone-5-propanoate + H2O <=> N-Formimino-L-glutamate (R02288, EC 3.5.2.7). Catalysed by imidazolonepropionase: M495_10075.
4. N-Formimino-L-glutamate => N-Formyl-L-glutamate. N-Formimino-L-glutamate + H2O <=> N-Formyl-L-glutamate + Ammonia (R02286, EC 3.5.3.13). Catalysed by formimidoylglutamate deiminase: M495_10085.
5. N-Formyl-L-glutamate => L-Glutamate. N-Formyl-L-glutamate + H2O <=> Formate + L-Glutamate (R00525, EC 3.5.1.68). Catalysed by N-formylglutamate deformylase: M495_10070.

Further reactions:
* L-Glutamate + L-Cysteine => gamma-L-Glutamyl-L-cysteine. ATP + L-Glutamate + L-Cysteine <=> ADP + Orthophosphate + gamma-L-Glutamyl-L-cysteine (R00894, EC 6.3.2.2). Catalysed by glutamate---cysteine ligase: M495_03595.

This pathway is Histidine metabolism - Serratia liquefaciens.
KEGG pathway slq00340
Class: Metabolism > Amino acid metabolism

Modules complete in this genome:
* Histidine biosynthesis, PRPP => histidine (M00026)
* Histidine degradation, histidine => N-formiminoglutamate => glutamate (M00045)
